A KEGG organism pathway
Organism: Microcella humidisoli (Prokaryotes > Bacteria > Actinomycetota > Microcella)
Derived from the reference map by orthology, which does not show that the pathway is active here.

Reaction sequence 1
1) D-Fructose 6-phosphate => D-Glucosamine 6-phosphate. L-Glutamine + D-Fructose 6-phosphate <=> L-Glutamate + D-Glucosamine 6-phosphate (R00768, EC 2.6.1.16). Catalysed by glutamine---fructose-6-phosphate transaminase (isomerizing): glmS (NNL39_06785).
2) D-Glucosamine 6-phosphate <=> alpha-D-Glucosamine 1-phosphate. alpha-D-Glucosamine 1-phosphate <=> D-Glucosamine 6-phosphate (R02060, EC 5.4.2.10). Catalysed by phosphoglucosamine mutase: glmM (NNL39_06770).
3) alpha-D-Glucosamine 1-phosphate => N-Acetyl-alpha-D-glucosamine 1-phosphate. Acetyl-CoA + alpha-D-Glucosamine 1-phosphate <=> CoA + N-Acetyl-alpha-D-glucosamine 1-phosphate (R05332, EC 2.3.1.157). Catalysed by bifunctional UDP-N-acetylglucosamine pyrophosphorylase / glucosamine-1-phosphate N-acetyltransferase: glmU (NNL39_02280).
4) N-Acetyl-alpha-D-glucosamine 1-phosphate => UDP-N-acetyl-alpha-D-glucosamine. UTP + N-Acetyl-alpha-D-glucosamine 1-phosphate <=> Diphosphate + UDP-N-acetyl-alpha-D-glucosamine (R00416, EC 2.7.7.23). Catalysed by bifunctional UDP-N-acetylglucosamine pyrophosphorylase / glucosamine-1-phosphate N-acetyltransferase: glmU.
5) UDP-N-acetyl-alpha-D-glucosamine => UDP-N-acetyl-3-(1-carboxyvinyl)-D-glucosamine. Phosphoenolpyruvate + UDP-N-acetyl-alpha-D-glucosamine <=> UDP-N-acetyl-3-(1-carboxyvinyl)-D-glucosamine + Orthophosphate (R00660, EC 2.5.1.7). Catalysed by UDP-N-acetylglucosamine 1-carboxyvinyltransferase: murA (NNL39_01620).
6) UDP-N-acetyl-3-(1-carboxyvinyl)-D-glucosamine => UDP-N-acetylmuramate. UDP-N-acetylmuramate + NAD+ <=> UDP-N-acetyl-3-(1-carboxyvinyl)-D-glucosamine + NADH + H+ (R03191, EC 1.3.1.98). Catalysed by UDP-N-acetylmuramate dehydrogenase: NNL39_03690. Alternatively: UDP-N-acetylmuramate + NADP+ <=> UDP-N-acetyl-3-(1-carboxyvinyl)-D-glucosamine + NADPH + H+ (R03192, EC 1.3.1.98). Catalysed by UDP-N-acetylmuramate dehydrogenase: NNL39_03690.

Reaction sequence 2
1) alpha-D-Glucose => alpha-D-Glucose 6-phosphate. ATP + alpha-D-Glucose <=> ADP + alpha-D-Glucose 6-phosphate (R01786, EC 2.7.1.2). Catalysed by glucokinase: NNL39_07115, NNL39_11055, NNL39_12830. Alternatively: Polyphosphate + alpha-D-Glucose <=> Polyphosphate + alpha-D-Glucose 6-phosphate (R02189, EC 2.7.1.63). Catalysed by polyphosphate glucokinase: NNL39_12425.
2) alpha-D-Glucose 6-phosphate <=> D-Glucose 1-phosphate. D-Glucose 1-phosphate <=> alpha-D-Glucose 6-phosphate (R00959, EC 5.4.2.2). Catalysed by phosphoglucomutase: pgm (NNL39_06095).
3) D-Glucose 1-phosphate <=> UDP-glucose. UTP + D-Glucose 1-phosphate <=> Diphosphate + UDP-glucose (R00289, EC 2.7.7.9). Catalysed by UTP--glucose-1-phosphate uridylyltransferase: galU (NNL39_07800).

Reaction sequence 3
1) D-Fructose 6-phosphate <=> D-Mannose 6-phosphate. D-Mannose 6-phosphate <=> D-Fructose 6-phosphate (R00772, EC 5.3.1.8). Catalysed by mannose-6-phosphate isomerase: manA (NNL39_02485).
2) D-Mannose 6-phosphate <=> D-Mannose 1-phosphate (R01818, EC 5.4.2.8). Catalysed by phosphomannomutase: NNL39_02775.
3) D-Mannose 1-phosphate <=> GDP-mannose. GTP + D-Mannose 1-phosphate <=> Diphosphate + GDP-mannose (R00885, EC 2.7.7.13). Catalysed by mannose-1-phosphate guanylyltransferase: NNL39_02850.

Reaction sequence 4
1) alpha-D-Galactose => alpha-D-Galactose 1-phosphate. ATP + alpha-D-Galactose <=> ADP + alpha-D-Galactose 1-phosphate (R01092, EC 2.7.1.6). Catalysed by galactokinase: galK (NNL39_03330).
2) alpha-D-Galactose 1-phosphate <=> UDP-alpha-D-galactose. UDP-glucose + alpha-D-Galactose 1-phosphate <=> D-Glucose 1-phosphate + UDP-alpha-D-galactose (R00955, EC 2.7.7.12). Catalysed by UDPglucose--hexose-1-phosphate uridylyltransferase: galT (NNL39_03325).

Further reactions
- UDP-glucose => UDP-glucuronate. UDP-glucose + H2O + 2 NAD+ <=> UDP-glucuronate + 2 NADH + 2 H+ (R00286, EC 1.1.1.22). Catalysed by UDPglucose 6-dehydrogenase: NNL39_02685.
- UDP-glucose <=> UDP-alpha-D-galactose (R00291, EC 5.1.3.2). Catalysed by UDP-glucose 4-epimerase: galE (NNL39_02470).
- D-Glucosamine 6-phosphate => D-Fructose 6-phosphate. D-Glucosamine 6-phosphate + H2O <=> D-Fructose 6-phosphate + Ammonia (R00765, EC 3.5.99.6). Catalysed by glucosamine-6-phosphate deaminase: NNL39_07120.
- N-Acetyl-D-glucosamine 6-phosphate => D-Glucosamine 6-phosphate. N-Acetyl-D-glucosamine 6-phosphate + H2O <=> D-Glucosamine 6-phosphate + Acetate (R02059, EC 3.5.1.25). Catalysed by N-acetylglucosamine-6-phosphate deacetylase: nagA (NNL39_07130).
- Chitobiose => N-Acetyl-D-glucosamine. Chitobiose + H2O <=> 2 N-Acetyl-D-glucosamine (R00022, EC 3.2.1.52). Catalysed by beta-N-acetylhexosaminidase: nagZ (NNL39_07110), NNL39_10010.
- alpha-D-Glucose 6-phosphate <=> beta-D-Fructose 6-phosphate (R02740, EC 5.3.1.9). Catalysed by glucose-6-phosphate isomerase: NNL39_11710.
- alpha-D-Glucose 6-phosphate <=> D-Fructose 6-phosphate (R13199, EC 5.3.1.9). Catalysed by glucose-6-phosphate isomerase: NNL39_11710.
- D-Glucose 1-phosphate <=> ADP-glucose. ATP + D-Glucose 1-phosphate <=> Diphosphate + ADP-glucose (R00948, EC 2.7.7.27). Catalysed by glucose-1-phosphate adenylyltransferase: NNL39_11625.
- 1,4-beta-D-Xylan => D-Xylose. D-Xylose + 1,4-beta-D-Xylan <=> 1,4-beta-D-Xylan + H2O (R01433, EC 3.2.1.37). Catalysed by xylan 1,4-beta-xylosidase: NNL39_05865.
- Arabinan => L-Arabinose. Arabinan + H2O <=> Arabinan + L-Arabinose (R01762, EC 3.2.1.55). Catalysed by alpha-L-arabinofuranosidase: NNL39_05940.

Other genes on the map
- NNL39_02705: N-acetylneuraminate synthase family protein [K01654; EC 2.5.1.56]
- NNL39_02575: GDP-mannose 4,6-dehydratase [K01711; EC 4.2.1.47]
- NNL39_02580: GDP-mannose 4,6-dehydratase [K01711; EC 4.2.1.47]

This pathway is Amino sugar and nucleotide sugar metabolism - Microcella humidisoli.
KEGG pathway mhum00520
Class: Metabolism > Glycan biosynthesis and metabolism

Modules complete in this genome
- UDP-Glc biosynthesis, Glc => UDP-Glc (M00549)
- UDP-Gal biosynthesis, Gal => UDP-Gal (M00554)
- UDP-GlcNAc biosynthesis, prokaryotes, Fru-6P => UDP-GlcNAc (M00909)
- UDP-MurNAc biosynthesis, Fru-6P => UDP-MurNAc (M00995)
- GDP-Man biosynthesis, Fru-6P => GDP-Man (M01000)
